# Cationic antimicrobial peptide (CAMP) resistance - Pseudodesulfovibrio indicus
KEGG pathway dej01503
Organism: Pseudodesulfovibrio indicus (Prokaryotes > Bacteria > Thermodesulfobacteriota > Pseudodesulfovibrio)
Genes are placed on KEGG's reference pathway by orthology. The organism may not use every step.
Only part of this genome's gene assignments is listed here.
Class: Human Diseases > Drug resistance: antimicrobial

Genes
AWY79_15905: peptidase [K04771; EC 3.4.21.107]
AWY79_10665: transporter [K12340]
